Organism: Davidia involucrata
Source: MapMan bin assignment (PLAZA 5.0)

Component (1):
Dinv13547

Component CDC5/MAC1 (2):
Dinv18449, Dinv05754

Component PRL1/MAC2 (1):
Dinv29761

Component MAC3 (2):
Dinv29806 Dinv27109

MapMan bin: RNA processing > pre-mRNA splicing > spliceosome-associated non-snRNP MOS4-associated complex (MAC) > core components
Identifier: 16.2.5.1
Parent bin: RNA processing > pre-mRNA splicing > spliceosome-associated non-snRNP MOS4-associated complex (MAC)
Child terms with annotated genes: RNA processing > pre-mRNA splicing > spliceosome-associated non-snRNP MOS4-associated complex (MAC) > core components > component MOS4 (1); RNA processing > pre-mRNA splicing > spliceosome-associated non-snRNP MOS4-associated complex (MAC) > core components > component CDC5/MAC1 (2); RNA processing > pre-mRNA splicing > spliceosome-associated non-snRNP MOS4-associated complex (MAC) > core components > component PRL1/MAC2 (1); RNA processing > pre-mRNA splicing > spliceosome-associated non-snRNP MOS4-associated complex (MAC) > core components > component MAC3 (2)
